Organism: Cutibacterium avidum ATCC 25577. Proteins placed by automatic annotation (unreviewed entries).

Sub-pathway: dUMP from dCTP (dUTP route)
Step 2 of 2: dUTP diphosphatase (EC 3.6.1.23). Genes: dut2 (HMPREF9153_1902, G4CZN0)
  dUTP + H2O = dUMP + diphosphate + H(+) [RHEA:10248]

Pathway: dUMP biosynthesis (pyrimidine metabolism) in Cutibacterium avidum ATCC 25577.
